Chromatin organisation > histone chaperone activities > CAF1 histone chaperone complex > component CAF1b/FAS2
Carpinus fangiana, MapMan bin assignment (PLAZA 5.0)

Identifier: 12.2.1.2
Parent bin: Chromatin organisation > histone chaperone activities > CAF1 histone chaperone complex

Genes assigned to this bin (1):
- Cfa002819
